Clostridium septicum ZK-20
==========================

Carbohydrate-active enzymes of this genome, by CAZy family (locus or protein name [GenBank protein]).
Taxonomy ID: 1504
Lineage: cellular organisms; Bacteria; Bacillati; Bacillota; Clostridia; Eubacteriales; Clostridiaceae; Clostridium
Glycoside Hydrolases (GH) in 59 proteins; GlycosylTransferases (GT) in 31 proteins; Polysaccharide Lyases (PL) in 4 proteins; Carbohydrate Esterases (CE) in 10 proteins; Carbohydrate-Binding Modules (CBM) in 23 proteins

GH1 (1): ACT1UF_13680 [YAB10358.1]
GH2 (2): ACT1UF_01655 (EbgA) [YAB11040.1]; ACT1UF_05325 [YAB11696.1]
GH2+CBM51 (1): ACT1UF_15620 [YAB10691.1]
GH2+CBM71 (1): ACT1UF_04885 [YAB11615.1]
GH2+CBM71+CBM71+CBM71+CBM71 (1): ACT1UF_12400 [YAB10119.1]
GH3 (1): ACT1UF_12085 [YAB10057.1]
GH4 (2): ACT1UF_00280 [YAB10793.1]; ACT1UF_04640 [YAB11566.1]
GH13 (3): ACT1UF_15610 (TreC) [YAB10689.1]; ACT1UF_11930 [YAB10030.1]; ACT1UF_02215 (fragment) [YAB11122.1]
GH20 (1): ACT1UF_13690 [YAB10360.1]
GH23 (2): ACT1UF_02015 [YAB11102.1]; ACT1UF_06140 [YAB11849.1]
GH25 (1): ACT1UF_12300 [YAB10099.1]
GH25+CBM50+CBM50+CBM50 (1): ACT1UF_04495 [YAB11539.1]
GH29 (1): ACT1UF_03150 [YAB11289.1]
GH32 (1): ACT1UF_05290 (fragment) [YAB11689.1]
GH38 (1): ACT1UF_13710 [YAB10364.1]
GH63 (2): ACT1UF_02825 [YAB12277.1]; ACT1UF_01780 [YAB11059.1]
GH73 (2): ACT1UF_13245 [YAB10274.1]; ACT1UF_14060 [YAB10428.1]
GH77 (1): ACT1UF_03955 (MalQ) [YAB11443.1]
GH84 (2): ACT1UF_13215 [YAB10268.1]; ACT1UF_13195 [YAB10264.1]
GH84+CBM32+CBM32 (1): ACT1UF_13180 [YAB10261.1]
GH84+CBM32+CBM32+CBM32 (1): ACT1UF_13410 [YAB10304.1]
GH84+CBM32+CBM32+CBM32+CBM32 (1): ACT1UF_11820 [YAB10008.1]
GH84+CBMnc+CBMnc+CBMnc (1): ACT1UF_12490 [YAB10135.1]
GH88 (1): ACT1UF_12215 [YAB10082.1]
GH95+CBM51 (1): ACT1UF_08615 [YAB09405.1]
GH101 (2): ACT1UF_11540 [YAB09955.1]; ACT1UF_10215 [YAB09707.1]
GH110 (1): ACT1UF_04960 [YAB11628.1]
GH112 (1): ACT1UF_15300 (GnpA) [YAB10635.1]
GH123 (2): ACT1UF_05140 [YAB11662.1]; ACT1UF_10030 [YAB09676.1]
GH125 (1): ACT1UF_14080 [YAB10431.1]
GH126 (1): ACT1UF_10455 [YAB09752.1]
GH136 (1): ACT1UF_04735 [YAB11585.1]
GH170 (2): ACT1UF_14275 [YAB10468.1]; ACT1UF_13130 [YAB10253.1]
GH190 (1): ACT1UF_00465 [YAB10830.1]
GHnc (2): ACT1UF_04095 [YAB11468.1]; ACT1UF_03355 [YAB11329.1]
GT2 (6): ACT1UF_03285 [YAB11316.1]; ACT1UF_03275 [YAB11314.1]; ACT1UF_15045 [YAB10604.1]; ACT1UF_11205 [YAB09893.1]; ACT1UF_03225 [YAB11304.1]; ACT1UF_03320 [YAB11322.1]
GT4 (7): ACT1UF_02375 [YAB11148.1]; ACT1UF_03295 [YAB11317.1]; ACT1UF_03310 [YAB11320.1]; ACT1UF_07300 [YAB12063.1]; ACT1UF_03315 [YAB11321.1]; ACT1UF_02355 [YAB11144.1]; ACT1UF_13345 [YAB10291.1]
GT5 (2): ACT1UF_15130 (GlgA) [YAB10614.1]; ACT1UF_15225 (GlgA) [YAB10624.1]
GT26 (2): ACT1UF_07285 [YAB12060.1]; ACT1UF_13350 [YAB10292.1]
GT28 (3): ACT1UF_14560 [YAB10519.1]; ACT1UF_11175 [YAB09887.1]; ACT1UF_02445 [YAB11162.1]
GT35 (2): ACT1UF_15220 [YAB10623.1]; ACT1UF_15125 [YAB12365.1]
GT51 (1): ACT1UF_06435 [YAB11901.1]
GT84+GH189+GH94 (1): ACT1UF_14185 [YAB10452.1]
GT119 (4): ACT1UF_02960 (RodA) [YAB11253.1]; ACT1UF_12605 [YAB10156.1]; ACT1UF_07360 (SpovE) [YAB12074.1]; ACT1UF_14745 [YAB10552.1]
GT125 (1): ACT1UF_13315 [YAB10285.1]
GTnc (2): ACT1UF_03255 [YAB11310.1]; ACT1UF_07295 [YAB12062.1]
PL8 (1): ACT1UF_09690 [YAB09613.1]
PL12 (2): ACT1UF_12170 [YAB10074.1]; ACT1UF_13325 [YAB10287.1]
PL35 (1): ACT1UF_06550 [YAB11921.1]
CE4 (7): ACT1UF_04945 [YAB11625.1]; ACT1UF_02245 [YAB11123.1]; ACT1UF_07310 (PdaA) [YAB12065.1]; ACT1UF_14555 [YAB10518.1]; ACT1UF_06935 [YAB12306.1]; ACT1UF_10040 [YAB09678.1]; ACT1UF_11335 [YAB09916.1]
CE7 (2): ACT1UF_03105 [YAB11280.1]; ACT1UF_03100 [YAB11279.1]
CE9 (1): ACT1UF_02630 (NagA) [YAB11192.1]
CBM16+GH16 (1): ACT1UF_00215 [YAB10781.1]
CBM32 (1): ACT1UF_05010 [YAB11637.1]
CBM32+CBM32+GH20+CBM32 (1): ACT1UF_12405 [YAB10120.1]
CBM32+GH20 (1): ACT1UF_04740 [YAB11586.1]
CBM32+GH20+CBM32 (1): ACT1UF_04775 [YAB11593.1]
CBM32+GH85 (1): ACT1UF_06715 [YAB11954.1]
CBM32+GH89+CBM32+CBM32+CBM32+CBM32+CBM32 (1): ACT1UF_10110 [YAB09689.1]
CBM34+GH13 (1): ACT1UF_15120 [YAB10613.1]
CBM48 (1): ACT1UF_03820 [YAB11416.1]
CBM48+GH13 (2): ACT1UF_15135 (GlgB) [YAB10615.1]; ACT1UF_02210 (fragment) [YAB11121.1]
CBM50 (1): ACT1UF_02395 [YAB11152.1]
CBM51+GH2+CBMnc+GH2 (1): ACT1UF_12270 [YAB10093.1]